Pathway: Oxidative phosphorylation - Aromatoleum aromaticum
KEGG pathway eba00190
Organism: Aromatoleum aromaticum (Prokaryotes > Bacteria > Betaproteobacteria > Aromatoleum)
Projected from a reference pathway through KEGG orthologs, so not all of it need apply to this organism.
Class: Metabolism > Energy metabolism

Reactions
* Succinate + Quinone => Fumarate + Hydroquinone. Quinone + Succinate <=> Hydroquinone + Fumarate (R02164, EC 1.3.5.1). Catalysed by succinate dehydrogenase flavoprotein subunit: sdhA (ebA6690); succinate dehydrogenase iron-sulfur subunit: sdhB (ebA4578), sdhB (ebA6689); succinate dehydrogenase cytochrome b subunit: sdhC (ebB154), sdhC (ebD20); succinate dehydrogenase membrane anchor subunit: sdhD (ebA4576), sdhD (ebB235).
* Ubiquinone + NADH + H+ => Ubiquinol + NAD+. Ubiquinone + NADH + H+ + 4 H+ <=> Ubiquinol + NAD+ + 4 H+ (R11945, EC 7.1.1.2). Catalysed by NADH-quinone oxidoreductase subunit A: nuoA (ebD11); NADH-quinone oxidoreductase subunit B: nuoB (ebA4835); NADH-quinone oxidoreductase subunit C: nuoC (ebA4836); NADH-quinone oxidoreductase subunit D: nuoD (ebA4837); NADH-quinone oxidoreductase subunit E: nuoE (ebA4838); NADH-quinone oxidoreductase subunit F: nuoF (ebA4840); NADH-quinone oxidoreductase subunit G: nuoG (ebA4841); NADH-quinone oxidoreductase subunit H: nuoH (ebA4842); NADH-quinone oxidoreductase subunit I: nuoI (ebA4843); NADH-quinone oxidoreductase subunit J: nuoJ (ebA4844); NADH-quinone oxidoreductase subunit K: nuoK (ebB168); NADH-quinone oxidoreductase subunit L: nuoL (ebA4846); NADH-quinone oxidoreductase subunit M: nuoM (ebA4847); NADH-quinone oxidoreductase subunit N: nuoN (ebA4848).

Other genes on the map
* ndh (ebA6958): putative NADH dehydrogenase [K03885; EC 1.6.5.9]
* petA (ebA1198): Iron-sulfur subunit of cytochrome bc1 [K00411; EC 7.1.1.8]
* petB (ebA1197): Cytochrome B subunit of cytochrome bc1 [K00412]
* petC (ebA1196): Cytochrome C1 subunit of cytochrome bc1 [K00413]
* ctaB (ebA4237): Prenyltransferase, probably involved in heme a synthesis [K02257; EC 2.5.1.141]
* coxC (ebA4231): Cytochrome c oxidase, subunit III [K02276; EC 7.1.1.9]
* coxC (ebA4542): subunit III of cytochrome c oxidase,also similar to C-terminal domain of long variants of subunit I [K02276; EC 7.1.1.9]
* norE (ebA6329): putative denitrification protein NorE (EC 1.9.3.1) [K02276; EC 7.1.1.9]
* coxA2 (ebA3666): Cytochrome c oxidase, subunit I (EC 1.9.3.1) [K02274; EC 7.1.1.9]
* coxA (ebA4228): Cytochrome C oxidase, subunit 1 [K02274; EC 7.1.1.9]
* CoxA (ebA4544): Cytochrome c oxidase, subunit I [K02274; EC 7.1.1.9]
* coxA (ebA156): putative cytochrome c oxidase subunit I [K15408; EC 7.1.1.9]
* coxB (ebA158): Chain II protein of putative cytochrome c oxidase [K02275; EC 7.1.1.9]
* coxB2 (ebA3665): probable cytochrome-c oxidase subunit II [K02275; EC 7.1.1.9]
* coxB (ebA4227): Cytochrome C oxidase, subunit 2 [K02275; EC 7.1.1.9]
* coxB (ebA4547): Cytochrome c oxidase, subunit II [K02275; EC 7.1.1.9]
* ebA4229: probable cytochrome C oxidase assembly transmembrane protein [K02258]
* ctaA (ebA4236): putative cytochrome aa3 oxidase assembly protein, related to CtaA [K02259; EC 1.17.99.9]
* ccoN (ebA2880): Cytochrome C oxidase subunit transmembrane protein (EC 1.9.3.1) [K00404; EC 7.1.1.9]
* ccoN (ebA5131): Cytochrome-cbb3 oxidase, subunit I [K00404; EC 7.1.1.9]
* ccoO (ebA2882): Cytochrome oxidase, cytochrome c subunit [K00405]
* ccoO (ebA5132): Cytochrome-cbb3 oxidase, subunit II [K00405]
* ccoQ (ebC11): Cytochrome c oxidase subunit [K00407]
* ccoP (ebA5134): Cytochrome-cbb3 oxidase, subunit III [K00406]
* cioA (ebA4639): Cyanide insensitive terminal oxidase [K00425; EC 7.1.1.7]
* cioB (ebA4638): Cyanide insensitive terminal oxidase [K00426; EC 7.1.1.7]
* ebA582: hypothetical protein [K08738]
* ebB214: putative cytochrome c [K08738]
* atpA (ebA3004): F1-ATP synthase, alpha subunit [K02111; EC 7.1.2.2, 7.2.2.1]
* atpD (ebA3007): F1-ATP synthase, beta subunit [K02112; EC 7.1.2.2, 7.2.2.1]
* atpG (ebA3006): F1-ATP synthase, gamma subunit [K02115]
* atpH (ebA3003): F1-ATP synthase, delta subunit [K02113]
* atpC (ebA3008): F1-ATP synthase, epsilon subunit [K02114]
* atpB (ebA2999): F0-ATP synthase, a subunit [K02108]
* atpF (ebA3002): F0-ATP synthase, b subunit [K02109]
* atpE (ebA3000): F0-ATP synthase, c subunit [K02110]
* ebA594: inorganic pyrophosphatase [K01507; EC 3.6.1.1]
* ppa (ebA7053): Inorganic diphosphatase [K01507; EC 3.6.1.1]
* ppk (ebA6526): Polyphosphate kinase [K00937; EC 2.7.4.1]

Modules complete in this genome
* Cytochrome c oxidase, cbb3-type (M00156)
* NADH:quinone oxidoreductase, prokaryotes (M00144)
* Succinate dehydrogenase, prokaryotes (M00149)
* Cytochrome bc1 complex respiratory unit (M00151)
* Cytochrome c oxidase, prokaryotes (M00155)
* F-type ATPase, prokaryotes and chloroplasts (M00157)
